One subsystem of EMBL GEMs Flavobacterium branchiophilum FL 15, a genome-scale metabolic model of Flavobacterium branchiophilum FL 15: 17 reactions and 15 genes.
The model file names no subsystems; reactions are grouped by the subsystem or pathway that their identifiers have in BiGG, VMH, KEGG or MetaCyc, so a group may be only a fragment of its pathway.

1. 3-hydroxyisobutyryl-CoA hydrolase, EC 3.1.2.4
   H2O + (S)-3-Hydroxyisobutyryl-CoA => Coenzyme A + H+ + 3-Hydroxy-2-methylpropanoate  (cytosol)

2. Acetolactate synthase, EC 2.2.1.6
   H+ + 2 Pyruvate => (S)-2-Acetolactate + CO2  (cytosol)
   Genes: WP_014083411.1 and WP_014083412.1

3. Ketol-acid reductoisomerase (2,3-dihydroxy-3-methylbutanoate), EC 1.1.1.86
   (R)-2,3-Dihydroxy-3-methylbutanoate + Nicotinamide adenine dinucleotide phosphate <=> (S)-2-Acetolactate + H+ + Nicotinamide adenine dinucleotide phosphate - reduced  (cytosol)
   Genes: WP_014083890.1

4. Acyl CoA dehydrogenase  isobutyryl CoA, EC 1.3.99.2
   O2 + 2 Isobutyryl-CoA => 2 H2O + 2 2-Methylprop-2-enoyl-CoA  (cytosol)
   Genes: WP_014083775.1 or WP_014084816.1

5. Dihydroxy-acid dehydratase (2,3-dihydroxy-3-methylbutanoate), EC 4.2.1.9
   (R)-2,3-Dihydroxy-3-methylbutanoate => 3-Methyl-2-oxobutanoate + H2O  (cytosol)
   Genes: WP_014083413.1

6. 2-isopropylmalate synthase, EC 2.3.3.13
   3-Methyl-2-oxobutanoate + Acetyl-CoA + H2O => 3-Carboxy-3-hydroxy-4-methylpentanoate + Coenzyme A + H+  (cytosol)
   Genes: WP_014085042.1

7. 2-isopropylmalate hydratase, EC 4.2.1.33
   2-Isopropylmaleate + H2O <=> 3-Carboxy-3-hydroxy-4-methylpentanoate  (cytosol)
   Genes: WP_014085043.1 or (WP_014085043.1 and WP_014085044.1)

8. Valine transaminase, EC 2.6.1.6
   2-Oxoglutarate + L-Valine <=> 3-Methyl-2-oxobutanoate + L-Glutamate  (cytosol)
   Genes: WP_014083630.1 or WP_014084031.1 or WP_014084753.1

9. Isoleucine transaminase, EC 2.6.1.42
   2-Oxoglutarate + L-Isoleucine <=> (S)-3-Methyl-2-oxopentanoate + L-Glutamate  (cytosol)
   Genes: WP_014083630.1 or WP_014084031.1 or WP_014084753.1

10. Leucine transaminase, EC 2.6.1.67
   2-Oxoglutarate + L-Leucine <=> 4-Methyl-2-oxopentanoate + L-Glutamate  (cytosol)
   Genes: WP_014083630.1 or WP_014084031.1 or WP_014084753.1

11. 3-isopropylmalate dehydrogenase, EC 1.1.1.85
   3-Carboxy-2-hydroxy-4-methylpentanoate + Nicotinamide adenine dinucleotide => 3-Carboxy-4-methyl-2-oxopentanoate + H+ + Nicotinamide adenine dinucleotide - reduced  (cytosol)
   Genes: WP_014085045.1

12. 2-Oxo-4-methyl-3-carboxypentanoate decarboxylation, EC 1.1.1.85
   3-Carboxy-4-methyl-2-oxopentanoate + H+ => 4-Methyl-2-oxopentanoate + CO2  (cytosol)
   Genes: none (spontaneous)

13. 3-isopropylmalate dehydratase, EC 4.2.1.33
   3-Carboxy-2-hydroxy-4-methylpentanoate <=> 2-Isopropylmaleate + H2O  (cytosol)
   Genes: WP_014085043.1 or (WP_014085043.1 and WP_014085044.1)

14. L-threonine deaminase, EC 4.3.1.19
   L-Threonine => 2-Oxobutanoate + Ammonium  (cytosol)
   Genes: WP_014083410.1 or WP_014083721.1

15. 2-aceto-2-hydroxybutanoate synthase, EC 2.2.1.6
   2-Oxobutanoate + H+ + Pyruvate => (S)-2-Aceto-2-hydroxybutanoate + CO2  (cytosol)
   Genes: WP_014083411.1 and WP_014083412.1

16. Ketol-acid reductoisomerase (2-Acetolactate), EC 1.1.1.86
   (S)-2-Aceto-2-hydroxybutanoate + H+ + Nicotinamide adenine dinucleotide phosphate - reduced <=> (R)-2,3-Dihydroxy-3-methylpentanoate + Nicotinamide adenine dinucleotide phosphate  (cytosol)
   Genes: WP_014083890.1

17. Dihydroxy-acid dehydratase (2,3-dihydroxy-3-methylpentanoate), EC 4.2.1.9
   (R)-2,3-Dihydroxy-3-methylpentanoate => (S)-3-Methyl-2-oxopentanoate + H2O  (cytosol)
   Genes: WP_014083413.1

Subsystem: Valine, leucine, and isoleucine metabolism